One subsystem of 1987584.7 (emmamglass/ProbioticsAndWomensHealth), a genome-scale metabolic model of Shewanella carassii: 18 reactions and 15 genes.
The model file names no subsystems; reactions are grouped by the subsystem or pathway that their identifiers have in BiGG, VMH, KEGG or MetaCyc, so a group may be only a fragment of its pathway.
The model names genes by KEGG entries, such as salg:BS332_09385. These are probably homologs, not this organism's own genes.

1. (R)-2-Methylmalate Hydro-Lyase, EC 4.2.1.35
   D-Citramalate <-> H2O + Citraconate  (cytosol)
   Genes: salg:BS332_09385 or salg:BS332_09390

2. 2-methylmaleate hydratase
   Citraconate + H2O <-> D-erythro-3-Methylmalate  (cytosol)
   Genes: salg:BS332_09385 or salg:BS332_09390

3. (2R,3S)-3-methylmalate:NAD+ oxidoreductase, EC 1.1.1.85
   NAD + D-erythro-3-Methylmalate -> 2-Oxobutyrate + NADH + CO2  (cytosol)
   Genes: salg:BS332_09380

4. Acetolactate Synthase, EC 2.2.1.6
   Pyruvate + H+ + 2-Oxobutyrate <-> CO2 + 2-Aceto-2-hydroxybutanoate  (cytosol)
   Genes: rub:GBA63_11955 or salg:BS332_05250 or salg:BS332_05245 or salg:BS332_16635 or salg:BS332_16640

5. (S)-2-Aceto-2-hydroxybutanoate:NADP+ oxidoreductase (isomerizing), EC 1.1.1.86, 5.4.99.3
   2-Aceto-2-hydroxybutanoate <-> (R)-3-Hydroxy-3-methyl-2-oxopentanoate  (cytosol)
   Genes: shn:Shewana3_0355

6. (R)-2,3-Dihydroxy-3-methylpentanoate:NADP+ oxidoreductase, EC 1.1.1.86
   NADP + 2,3-Dihydroxy-3-methylvalerate <-> NADPH + H+ + (R)-3-Hydroxy-3-methyl-2-oxopentanoate  (cytosol)
   Genes: shn:Shewana3_0355

7. Isopropylmalate Isomerase, EC 4.2.1.33
   3-Isopropylmalate <-> H2O + 2-Isopropylmaleate  (cytosol)
   Genes: salg:BS332_09385 or salg:BS332_09390

8. Isopropylmalate Isomerase, EC 4.2.1.33
   2-Isopropylmalate <-> 2-Isopropylmaleate + H2O  (cytosol)
   Genes: salg:BS332_09385 or salg:BS332_09390

9. (2R,3S)-3-isopropylmalate:NAD+ oxidoreductase, EC 1.1.1.85
   NAD + 3-Isopropylmalate <-> 2-isopropyl-3-oxosuccinate + NADH + H+  (cytosol)
   Genes: salg:BS332_09380

10. Dihydroxy-Acid Dehydratase, EC 4.2.1.9
   2,3-Dihydroxy-3-methylvalerate -> 3MOP + H2O  (cytosol)
   Genes: salg:BS332_05240

11. L-Isoleucine:NAD+ oxidoreductase(deaminating), EC 1.4.1.9
   L-Isoleucine + H2O + NAD <-> 3MOP + NADH + NH3 + H+  (cytosol)
   Genes: salg:BS332_19515

12. Valine--Pyruvate Aminotransferase, EC 2.6.1.66
   L-Valine + Pyruvate <-> L-Alanine + 3-Methyl-2-oxobutanoate  (cytosol)
   Genes: lhk:LHK_02491 or vcx:VAA049_8 or smav:CFF01_09780

13. 2-Isopropylmalate Synthase, EC 2.3.3.13, 4.1.3.12
   H2O + Acetyl-CoA + 3-Methyl-2-oxobutanoate -> CoA + H+ + 2-Isopropylmalate  (cytosol)
   Genes: salg:BS332_09375

14. (S)-2-acetolactate pyruvate-lyase (carboxylating), EC 2.2.1.6, 4.1.3.18
   2 Pyruvate + H+ -> CO2 + (2S)-2-hydroxy-2-methyl-3-oxobutanoate  (cytosol)
   Genes: rub:GBA63_11955 or salg:BS332_05250 or salg:BS332_05245 or salg:BS332_16635 or salg:BS332_16640

15. (R)-2,3-Dihydroxy-3-methylbutanoate:NADP+ oxidoreductase (isomerizing), EC 1.1.1.86
   NADPH + H+ + (2S)-2-hydroxy-2-methyl-3-oxobutanoate <-> NADP + (2R)-2,3-dihydroxy-3-methylbutanoate  (cytosol)
   Genes: shn:Shewana3_0355

16. (R)-2,3-Dihydroxy-3-methylbutanoate hydro-lyase, EC 4.2.1.9
   (2R)-2,3-dihydroxy-3-methylbutanoate -> 3-Methyl-2-oxobutanoate + H2O  (cytosol)
   Genes: salg:BS332_05240

17. (S)-2-Acetolactate methylmutase, EC 1.1.1.86, 5.4.99.3
   (2S)-2-hydroxy-2-methyl-3-oxobutanoate <-> 2-Oxo-3-hydroxyisovalerate  (cytosol)
   Genes: shn:Shewana3_0355

18. (R)-2,3-Dihydroxy-3-methylbutanoate:NADP+ oxidoreductase, EC 1.1.1.86
   NADP + 2,3-Dihydroxy-isovalerate <-> NADPH + H+ + 2-Oxo-3-hydroxyisovalerate  (cytosol)
   Genes: shn:Shewana3_0355

Subsystem: Valine, leucine and isoleucine biosynthesis